Psmc4
Organism: Mus musculus (translated from human by orthology)
Identifier: P54775
Protein name: 26S proteasome regulatory subunit 6B

Regulation collected from pathway and interaction resources:
1. Dyrk2 (Dual specificity tyrosine-phosphorylation-regulated kinase 2) inhibits Psmc4 [PhosphoSite, RLIMS-P, SIGNOR, iPTMnet; PMID 26655835, 29987021, 31754034]
2. Signalling regulators without a cited paper, each inhibits Psmc4: Nr1i3, Snca [Wang]
3. Signalling regulators without a cited paper, each activates Psmc4: Rps6kb1 [Cui2007, Wang]
4. Ar (Androgen receptor) regulates transcription of Psmc4 [HTRIdb; PMID 20610535]
5. Phosphorylation at Thr25 by Dyrk2 [PhosphoSite, RLIMS-P, SIGNOR; PMID 26655835]
6. Binding partners, no direction known: Adrm1 [HINT, Wang; PMID 33961781, 35271311]; Adrm1b [HINT, Wang; PMID 33961781, 35271311]; Eif1a [Cui2007, Wang]; Eif1ax [Cui2007, Wang]; Eif3j1 [Cui2007, Wang]; Eif3j2 [Cui2007, Wang]; Psma1 [Macrophage, Wang; PMID 15653075, 9620878, 9741626]; Psma2 [HINT, Macrophage, Wang; PMID 27342858, 27428775, 27791164, 28292943, 28541292, 29636472, 30479383, 32783951, 35271311, 35477760, 35858375, 15653075, 9620878, 9741626]; Psma3 [Macrophage, Wang; PMID 15653075, 9620878, 9741626]; Psma4 [HINT, Macrophage, Wang; PMID 30479383, 35271311, 15653075, 9620878, 9741626]; Psma5 [Macrophage, Wang; PMID 15653075, 9620878, 9741626]; Psma7 [Macrophage, Wang; PMID 15653075, 9620878, 9741626]; Psmb1 [Macrophage, Wang; PMID 9620878, 9741626]; Psmb10 [Macrophage, Wang; PMID 15653075]; Psmb2 [HINT, Macrophage, Wang; PMID 35271311, 35858375, 9620878, 9741626]; Psmb3 [Macrophage, Wang; PMID 15653075, 9620878, 9741626]; Psmb4 [Macrophage, Wang; PMID 15653075, 9620878, 9741626]; Psmb5 [Macrophage, Wang; PMID 9620878, 9741626]; Psmb6 [Macrophage, Wang; PMID 15653075, 9620878, 9741626]; Psmb7 [HINT, Macrophage, Wang; PMID 33961781, 35271311, 15653075, 9620878, 9741626]; Psmb8 [Macrophage, Wang; PMID 15653075, 9620878, 9741626]; Psmb9 [Macrophage, Wang; PMID 15653075]; Psmc1 [HINT, IntAct, Macrophage, SPIKE, Wang; PMID 17353931, 19490896, 26496610, 27342858, 27428775, 27791164, 28292943, 28541292, 29636472, 30479383, 32783951, 33961781, 35271311, 35477760, 35858375, 9476896, 17145710]; Psmc2 [HINT, HPRD, IntAct, Macrophage, SPIKE, Wang; PMID 11361004, 17353931, 22901813, 27342858, 27428775, 27791164, 28292943, 28541292, 29636472, 30479383, 32783951, 33961781, 35271311, 35477760, 35858375, 9476896, 16189514]; Psmc3 [HINT, HPRD, IntAct, Lit-BM-17, Macrophage, SPIKE, Wang; PMID 17353931, 27342858, 27428775, 27791164, 28292943, 28541292, 29636472, 30479383, 32783951, 33961781, 35271311, 35477760, 35858375, 8419915, 11463857, 22275368, 26186194, 9476896, 16713569]; Psmc5 [HINT, HPRD, HuRI, IntAct, Lit-BM-17, Macrophage, SPIKE, Wang; PMID 17353931, 19490896, 27342858, 27428775, 27791164, 28292943, 28541292, 28689658, 29636472, 30479383, 32783951, 33961781, 35271311, 35477760, 35858375, 16189514, 29892012, 32296183, 15604093, 22275368, 9476896, 16713569]; Psmc6 [HINT, IntAct, Macrophage, SPIKE, Wang; PMID 19490896, 27342858, 27428775, 27791164, 28292943, 28541292, 28689658, 29636472, 30479383, 32783951, 33961781, 35271311, 35477760, 35858375, 9476896]; Psmd1 [HINT, IntAct, Macrophage, SPIKE, Wang; PMID 17353931, 27428775, 27791164, 28292943, 28541292, 29636472, 30479383, 32783951, 33961781, 35271311, 35477760, 35858375, 9476896, 17145710]; Psmd10 [HINT, HPRD, HuRI, IntAct, Lit-BM-17, SPIKE, Wang; PMID 11779854, 12525503, 17353931, 19490896, 24338975, 28689658, 33961781, 35271311, 16189514, 21988832, 25416956, 32296183, 19412159]; Psmd11 [HINT, IntAct, Macrophage, SPIKE, Wang; PMID 17353931, 27428775, 27791164, 28292943, 28541292, 29636472, 30479383, 32783951, 33961781, 35271311, 35477760, 35858375, 9476896, 17145710]
7. Binding partners, no direction known: Psmd12 [HINT, Wang; PMID 27428775, 27791164, 28292943, 28541292, 29636472, 30479383, 32783951, 33961781, 35271311, 35477760, 35858375]; Psmd13 [HINT, IntAct, Macrophage, SPIKE, Wang; PMID 17353931, 27791164, 29636472, 30479383, 32783951, 33961781, 35271311, 35477760, 9476896, 17145710]; Psmd14 [HINT, Wang; PMID 26496610, 27428775, 27791164, 28292943, 28541292, 29636472, 30479383, 32783951, 33961781, 35271311, 35477760, 35858375]; Psmd2 [HINT, IntAct, Macrophage, SPIKE, Wang; PMID 17353931, 33961781, 35271311, 9476896, 17145710]; Psmd3 [HINT, Macrophage, Wang; PMID 27791164, 28292943, 29636472, 30479383, 32783951, 33961781, 35271311, 35477760, 35858375, 9476896]; Psmd4 [HINT, IntAct, Macrophage, SPIKE, Wang; PMID 16990800, 33961781, 35271311, 9476896]; Psmd5 [HINT, Macrophage, Wang; PMID 19490896, 33961781, 9476896]; Psmd6 [HINT, IntAct, Macrophage, SPIKE, Wang; PMID 17353931, 27428775, 27791164, 28292943, 28541292, 29636472, 30479383, 32783951, 33961781, 35271311, 35477760, 9476896, 17145710]; Psmd7 [HINT, IntAct, Macrophage, SPIKE, Wang; PMID 17353931, 19615732, 27428775, 27791164, 28292943, 28541292, 29636472, 30479383, 32783951, 33961781, 35271311, 35477760, 35858375, 9476896, 17145710]; Psmd8 [HINT, Macrophage, Wang; PMID 27428775, 27791164, 29636472, 30479383, 32783951, 33961781, 35271311, 35477760, 35858375, 9476896]; Psmd9 [HINT, Wang; PMID 33961781, 35271311]; Uchl5 [HINT, Wang; PMID 18922472, 19490896, 19615732, 33961781, 35271311]